Organism: Mus musculus (translated from human by orthology)
Evidence: text mining, prediction, high-throughput screens or automatic expansion of pathway diagrams; not curated as such by hand

Text-mined or predicted regulation:
- Neurog3 (Neurogenin-3) induces transcription of [this gene product] [ExTRI, GEREDB; PMID 12403815, 21108535]
- Nkx2-2 induces transcription of [this gene product] [GEREDB; PMID 16825303]
- [this gene product] ([this gene product]) induces transcription of [this gene product] [ExTRI; PMID 15056733]
- Ppara (Peroxisome proliferator-activated receptor alpha) induces transcription of [this gene product] [GEREDB; PMID 19039651]
- Transcription factors without a cited paper, each regulates transcription of [this gene product]: Atf1 [RegNetwork, TRED, DoRothEA confidence D]; Ctbp2, Suz12 [ENCODE-proximal]; Ctcf, Foxa1, Prdm14, Sox2, Tfap2c [PAZAR, DoRothEA confidence D]

Target: Nkx6-1
Identifier: Q99MA9
Protein name: Homeobox protein Nkx-6.1